MapMan bin: Lipid metabolism > lipid trafficking > endoplasmic reticulum-plastid lipid transfer > TGD lipid importer complex > ATPase component TGD3
Species: Oryza sativa Japonica Group
Database: MapMan bin assignment (MapMan store resource 541)
Identifier: 5.7.3.2.3
Parent bin: Lipid metabolism > lipid trafficking > endoplasmic reticulum-plastid lipid transfer > TGD lipid importer complex

Genes assigned to this bin (1):
- LOC4333685 (protein TRIGALACTOSYLDIACYLGLYCEROL 3, chloroplastic)
